A KEGG organism pathway
Organism: Burkholderia mallei NCTC 10247 (Prokaryotes > Bacteria > Betaproteobacteria > Burkholderia)
Projected from a reference pathway through KEGG orthologs, so not all of it need apply to this organism.

Reaction sequence 1:
1) Phosphoenolpyruvate + D-Erythrose 4-phosphate => 2-Dehydro-3-deoxy-D-arabino-heptonate 7-phosphate. Phosphoenolpyruvate + D-Erythrose 4-phosphate + H2O <=> 2-Dehydro-3-deoxy-D-arabino-heptonate 7-phosphate + Orthophosphate (R01826, EC 2.5.1.54). Catalysed by 3-deoxy-7-phosphoheptulonate synthase: BM44_1024, BM44_4431.
2) 2-Dehydro-3-deoxy-D-arabino-heptonate 7-phosphate => 3-Dehydroquinate. 2-Dehydro-3-deoxy-D-arabino-heptonate 7-phosphate <=> 3-Dehydroquinate + Orthophosphate (R03083, EC 4.2.3.4). Catalysed by 3-dehydroquinate synthase: aroB (BM44_538).
3) 3-Dehydroquinate <=> 3-Dehydroshikimate. 3-Dehydroquinate <=> 3-Dehydroshikimate + H2O (R03084, EC 4.2.1.10). Catalysed by 3-dehydroquinate dehydratase II: aroQ (BM44_4881), aroQ (BM44_85).
4) 3-Dehydroshikimate <=> Shikimate. Shikimate + NADP+ <=> 3-Dehydroshikimate + NADPH + H+ (R02413, EC 1.1.1.25). Catalysed by shikimate dehydrogenase: aroE (BM44_79).
5) Shikimate => Shikimate 3-phosphate. ATP + Shikimate <=> ADP + Shikimate 3-phosphate (R02412, EC 2.7.1.71). Catalysed by shikimate kinase: BM44_537.
6) Shikimate 3-phosphate <=> 5-O-(1-Carboxyvinyl)-3-phosphoshikimate. Phosphoenolpyruvate + Shikimate 3-phosphate <=> Orthophosphate + 5-O-(1-Carboxyvinyl)-3-phosphoshikimate (R03460, EC 2.5.1.19). Catalysed by 3-phosphoshikimate 1-carboxyvinyltransferase: aroA (BM44_2792), BM44_845, aroA (BM44_846).
7) 5-O-(1-Carboxyvinyl)-3-phosphoshikimate => Chorismate. 5-O-(1-Carboxyvinyl)-3-phosphoshikimate <=> Chorismate + Orthophosphate (R01714, EC 4.2.3.5). Catalysed by chorismate synthase: aroC (BM44_2303).

Reaction sequence 2:
1) Chorismate => Anthranilate. Chorismate + Ammonia <=> Anthranilate + Pyruvate + H2O (R00985, EC 4.1.3.27). Catalysed by anthranilate synthase component I: trpE (BM44_4074); anthranilate synthase component II: BM44_4073. Alternatively: Chorismate + L-Glutamine <=> Anthranilate + Pyruvate + L-Glutamate (R00986, EC 4.1.3.27). Catalysed by anthranilate synthase component I: trpE; anthranilate synthase component II: BM44_4073.
2) Anthranilate <=> N-(5-Phospho-D-ribosyl)anthranilate. N-(5-Phospho-D-ribosyl)anthranilate + Diphosphate <=> Anthranilate + 5-Phospho-alpha-D-ribose 1-diphosphate (R01073, EC 2.4.2.18). Catalysed by anthranilate phosphoribosyltransferase: trpD (BM44_4072).
3) N-(5-Phospho-D-ribosyl)anthranilate <=> 1-(2-Carboxyphenylamino)-1-deoxy-D-ribulose 5-phosphate (R03509, EC 5.3.1.24). Catalysed by phosphoribosylanthranilate isomerase: BM44_3235.
4) 1-(2-Carboxyphenylamino)-1-deoxy-D-ribulose 5-phosphate <=> Indoleglycerol phosphate. 1-(2-Carboxyphenylamino)-1-deoxy-D-ribulose 5-phosphate <=> Indoleglycerol phosphate + CO2 + H2O (R03508, EC 4.1.1.48). Catalysed by indole-3-glycerol phosphate synthase: BM44_4071.
5) Indoleglycerol phosphate <=> L-Tryptophan. L-Serine + Indoleglycerol phosphate <=> L-Tryptophan + D-Glyceraldehyde 3-phosphate + H2O (R02722, EC 4.2.1.20). Catalysed by tryptophan synthase alpha chain: trpA (BM44_3232); tryptophan synthase beta chain: trpB (BM44_3234).

Reaction sequence 3:
1) Chorismate <=> Prephenate (R01715, EC 5.4.99.5). Catalysed by chorismate mutase: BM44_2840; chorismate mutase / prephenate dehydratase: pheA (BM44_2793).
2) Prephenate => Phenylpyruvate. Prephenate <=> Phenylpyruvate + H2O + CO2 (R01373, EC 4.2.1.51, 4.2.1.91). Catalysed by cyclohexadienyl dehydratase: pheC (BM44_329); chorismate mutase / prephenate dehydratase: pheA.
3) Phenylpyruvate <=> L-Phenylalanine. L-Phenylalanine + 2-Oxoglutarate <=> Phenylpyruvate + L-Glutamate (R00694, EC 2.6.1.57, 2.6.1.9). Catalysed by histidinol-phosphate aminotransferase: BM44_2144, hisC (BM44_419), hisC (BM44_568); aromatic-amino-acid transaminase: BM44_4100, tyrB (BM44_4755).

Further reactions:
- 3-(4-Hydroxyphenyl)pyruvate <=> L-Tyrosine. L-Tyrosine + 2-Oxoglutarate <=> 3-(4-Hydroxyphenyl)pyruvate + L-Glutamate (R00734, EC 2.6.1.57, 2.6.1.9). Catalysed by histidinol-phosphate aminotransferase: BM44_2144, hisC; aromatic-amino-acid transaminase: BM44_4100, tyrB.
- Prephenate => L-Arogenate. Oxaloacetate + L-Arogenate <=> L-Aspartate + Prephenate (R01731, EC 2.6.1.57). Catalysed by aromatic-amino-acid transaminase: BM44_4100, tyrB.
- L-Arogenate => L-Phenylalanine. L-Arogenate <=> L-Phenylalanine + H2O + CO2 (R00691, EC 4.2.1.51, 4.2.1.91). Catalysed by cyclohexadienyl dehydratase: pheC; chorismate mutase / prephenate dehydratase: pheA.
- 3-Dehydroshikimate => 3,4-Dihydroxybenzoate. 3-Dehydroshikimate <=> 3,4-Dihydroxybenzoate + H2O (R01627, EC 4.2.1.118). Catalysed by 3-dehydroshikimate dehydratase: BM44_4882.
- Shikimate <=> 3-Dehydroshikimate. Shikimate + NAD+ <=> 3-Dehydroshikimate + NADH + H+ (R06847, EC 1.1.1.24). Catalysed by quinate/shikimate dehydrogenase (NAD+): BM44_4880.
- Indoleglycerol phosphate <=> Indole. Indoleglycerol phosphate <=> Indole + D-Glyceraldehyde 3-phosphate (R02340, EC 4.2.1.20). Catalysed by tryptophan synthase alpha chain: trpA; tryptophan synthase beta chain: trpB.
- Indole => L-Tryptophan. L-Serine + Indole <=> L-Tryptophan + H2O (R00674, EC 4.2.1.20). Catalysed by tryptophan synthase alpha chain: trpA; tryptophan synthase beta chain: trpB.
- L-Phenylalanine => L-Tyrosine. Tetrahydrobiopterin + L-Phenylalanine + Oxygen <=> Dihydrobiopterin + L-Tyrosine + H2O (R01795, EC 1.14.16.1). Catalysed by phenylalanine-4-hydroxylase: phhA (BM44_363).
- Quinate <=> 3-Dehydroquinate. Quinate + NAD+ <=> 3-Dehydroquinate + NADH + H+ (R01872, EC 1.1.1.24). Catalysed by quinate/shikimate dehydrogenase (NAD+): BM44_4880.

This pathway is Phenylalanine, tyrosine and tryptophan biosynthesis - Burkholderia mallei NCTC 10247.
KEGG pathway bmaz00400
Class: Metabolism > Amino acid metabolism

Modules complete in this genome:
- Shikimate pathway, phosphoenolpyruvate + erythrose-4P => chorismate (M00022)
- Tryptophan biosynthesis, chorismate => tryptophan (M00023)
- Phenylalanine biosynthesis, chorismate => phenylpyruvate => phenylalanine (M00024)
